# Ribosome - Methylobacterium mesophilicum
KEGG pathway mmes03010
Organism: Methylobacterium mesophilicum (Prokaryotes > Bacteria > Alphaproteobacteria > Methylobacterium)
Genes are placed on KEGG's reference pathway by orthology. The organism may not use every step.
Only part of this genome's gene assignments is listed here.
Class: Genetic Information Processing > Translation

[Genes]
- rplK (MMSR116_25625): large subunit ribosomal protein L11 [K02867]
- rplM (MMSR116_04415): large subunit ribosomal protein L13 [K02871]
- rplN (MMSR116_23140): large subunit ribosomal protein L14 [K02874]
- rplP (MMSR116_26875): large subunit ribosomal protein L16 [K02878]
- rplB (MMSR116_26895): large subunit ribosomal protein L2 [K02886]
- rplT (MMSR116_15110): large subunit ribosomal protein L20 [K02887]
- rplU (MMSR116_07395): large subunit ribosomal protein L21 [K02888]
- MMSR116_26885: 50S ribosomal protein L22 [K02890]
- MMSR116_24620: 50S ribosomal protein L25/general stress protein Ctc [K02897]
- rpmD (MMSR116_23180): large subunit ribosomal protein L30 [K02907]
- rpmG (MMSR116_30370): large subunit ribosomal protein L33 [K02913]
- rpmI (MMSR116_15115): large subunit ribosomal protein L35 [K02916]
- rplD (MMSR116_26905): large subunit ribosomal protein L4 [K02926]
- rplE (MMSR116_23150): large subunit ribosomal protein L5 [K02931]
- rpsJ (MMSR116_26915): small subunit ribosomal protein S10 [K02946]
- rpsK (MMSR116_23215): small subunit ribosomal protein S11 [K02948]
- rpsM (MMSR116_23210): small subunit ribosomal protein S13 [K02952]
- rpsN (MMSR116_23155): small subunit ribosomal protein S14 [K02954]
- rpsO (MMSR116_20750): small subunit ribosomal protein S15 [K02956]
- rpsP (MMSR116_03985): small subunit ribosomal protein S16 [K02959]
- rpsQ (MMSR116_26865): small subunit ribosomal protein S17 [K02961]
- rpsR (MMSR116_12575): small subunit ribosomal protein S18 [K02963]
- rpsS (MMSR116_26890): small subunit ribosomal protein S19 [K02965]
- rpsU (MMSR116_03125): small subunit ribosomal protein S21 [K02970]
- rpsC (MMSR116_26880): small subunit ribosomal protein S3 [K02982]
- rpsD (MMSR116_23115): small subunit ribosomal protein S4 [K02986]
- rpsG (MMSR116_25595): small subunit ribosomal protein S7 [K02992]
- rpsH (MMSR116_23160): small subunit ribosomal protein S8 [K02994]
- rpsI (MMSR116_04420): small subunit ribosomal protein S9 [K02996]
